Organism: Trabulsiella guamensis ATCC 49490
Category: Metabolite Pathway / Metabolic
Propagated by homology from SMP0000785

Description:
Biotin (vitamin H or vitamin B7) is the essential cofactor of biotin-dependent carboxylases, such as pyruvate carboxylase and acetyl-CoA carboxylase. In E. coli and many organisms, pimelate thioester is derived from malonyl-ACP. The pathway starts with a malonyl-[acp] interacting with S-adenosylmethionine through a biotin synthesis protein BioC resulting in an S-adenosylhomocysteine and a malonyl-[acp] methyl ester. The latter compound is then involved in the synthesis of a 3-ketoglutaryl-[acp] methyl ester through a 3-oxoacyl-[acyl-carrier-protein] synthase. The compound 3-ketoglutaryl-[acp] methyl ester is reduced by a NADPH-mediated 3-oxoacyl-[acyl-carrier-protein] reductase resulting in a 3R-hydroxyglutaryl-[acp] methyl ester. It is then dehydrated through a (3R)-hydroxymyristoyl-[acp] dehydratase producing an enoylglutaryl-[acp] methyl ester. enoylglutaryl-[acp] methyl ester is then reduced through an NADPH mediated enoyl-acp-reductase [NADH] resulting in a glutaryl-[acp] methyl ester. Continuing, glutaryl-[acp] methyl ester interacts with a malonyl-[acp] through a 3-oxoacyl-[acp] synthase 2 resulting in a 3-ketopimeloyl [acp] methyl ester then is further reduced through an NADPH 3-oxoacyl [acp] reductase producing a 3-hydroxypimeloyl-[acp] methyl ester and then dehydrated by (3R)-hydroxymyristoyl-[acp] dehydratase to produce an enoylpimeloyl-[acp] methyl ester. The product is then reduced by an NADPH-dependent enoyl-[acp]reductase resulting in a pimeloyl-[acp] methyl ester. Reacting with water through a carboxylesterase, pimeloyl-[acp] methyl ester is converted into a pimeloyl-[acp] and a methanol. The pimeloyl-acp reacts with L-alanine through an 8-amino-7-oxononanoate synthase resulting in 8-amino-7-oxononanoate which in turn reacts with S-adenosylmethionine through a 7,8-diaminonanoate transaminase resulting in an S-adenosyl-4-methylthio-2-oxobutanoate and 7,8-diaminononanoate. The latter compound is then dephosphorylated through a dethiobiotin synthetase resulting in a dethiobiotin. This compound interacts with a sulfurated[sulfur carrier), a hydrogen ion, and an S-adenosylmethionine through a biotin synthase to produce biotin and releasing L-methionine and a 5-deoxyadenosine. Finally, biotin is then metabolized by a bifunctional protein resulting in pyrophosphate and biotinyl-5-AMP which in turn reacts with the same protein (bifunctional protein birA resulting in a biotin carboxyl carrying protein. This product then enters fatty acid biosynthesis.

Reactions among these elements:
1. 3-Ketopimeloyl-[acp] methyl ester + NADPH + Hydrogen Ion => NADP + 3-Hydroxypimeloyl-[acp] methyl ester ; catalyst: 3-oxoacyl-[acyl-carrier-protein] reductase
2. 3-Ketoglutaryl-[acp] methyl ester  + NADPH + Hydrogen Ion => NADP + a 3R-hydroxyglutaryl-[acp] methyl ester; catalyst: 3-oxoacyl-[acyl-carrier-protein] reductase

Proteins:
Transcriptional regulator; 3-oxoacyl-[acyl-carrier-protein] synthase 2; 3-oxoacyl-[acyl-carrier-protein] reductase; 3-hydroxyacyl-[acyl-carrier-protein] dehydratase FabZ; Enoyl-[acyl-carrier-protein] reductase [NADH]; 3-oxoacyl-[acyl-carrier-protein] synthase 1; Pimeloyl-[acyl-carrier protein] methyl ester esterase; 2-amino-3-ketobutyrate coenzyme A ligase; Aminotransferase; ATP-dependent dethiobiotin synthetase BioD; Lipoyl synthase

Genes in the diagram:
GTGU_04043, fabG, fabZ, fabI

Compounds and other labels in the diagram:
3-Hydroxypimeloyl-[acp] methyl ester ; 3-Ketoglutaryl-[acp] methyl ester ; 3-Ketopimeloyl-[acp] methyl ester; 5'-Deoxyadenosine; 7,8-Diaminononanoate; 8-amino-7-oxononanoic acid; a 3R-hydroxyglutaryl-[acp] methyl ester; Adenosine diphosphate; Adenosine monophosphate; Adenosine triphosphate; a holo-[acyl-carrier protein]; a malonyl-[acp]; a malonyl-[acp] methyl ester; an enoylpimeloyl-[acp] methyl ester; a pimeloyl-[acp]; a pimeloyl-[acp] methyl ester; Apo-[carboxylase]; a sulfurated [sulfur carrier]; Biotin; Biotin-Carboxyl Carrying Protein; Biotinyl-5'-AMP; Carbon dioxide; Dethiobiotin; diphosphate; Enoylglutaryl-[acp] methyl ester ; Fatty acid; Glutaryl-[acp] methyl ester ; Hydrogen Ion; L-Alanine; L-Methionine; Methanol; NADP; NADPH; Phosphate; S-Adenosyl-4-methylthio-2-oxobutanoate; S-Adenosylhomocysteine; S-Adenosylmethionine; transcriptional regulator; Water

Pathway: Biotin Metabolism (SMP0378866)